EMBL GEMs Lactobacillus spicheri DSM 15429: Sterol Biosynthesis
Organism: Lactobacillus spicheri DSM 15429
6 reactions and 3 genes.
The model file names no subsystems; reactions are grouped by the subsystem or pathway that their identifiers have in BiGG, VMH, KEGG or MetaCyc, so a group may be only a fragment of its pathway.

- ATP + R Mevalonate -> ADP + H+ + R 5 Phosphomevalonate in the cytosol. Mevalonate kinase  atp (EC 2.7.1.36), encoded by WP_056963205.1.
- ATP + R 5 Phosphomevalonate -> ADP + R 5 Diphosphomevalonate in the cytosol. Phosphomevalonate kinase (EC 2.7.4.2), encoded by WP_045806642.1.
- ATP + R 5 Diphosphomevalonate -> ADP + CO2 + Isopentenyl diphosphate + Phosphate in the cytosol. Diphosphomevalonate decarboxylase (EC 4.1.1.33), encoded by WP_056963207.1.
- CTP + R Mevalonate -> CDP + H+ + R 5 Phosphomevalonate in the cytosol. Mevalonate kinase  ctp (EC 2.7.1.36), encoded by WP_056963205.1.
- GTP + R Mevalonate -> GDP + H+ + R 5 Phosphomevalonate in the cytosol. Mevalonate kinase  gtp (EC 2.7.1.36), encoded by WP_056963205.1.
- UTP + R Mevalonate -> H+ + UDP + R 5 Phosphomevalonate in the cytosol. Mevalonate kinase  utp (EC 2.7.1.36), encoded by WP_056963205.1.